RNA polymerase - Thermostichus vulcanus
KEGG pathway tvn03020
Organism: Thermostichus vulcanus (Prokaryotes > Bacteria > Cyanobacteriota > Thermostichus)
The steps and any description are KEGG's general ones. This genome's genes are matched to them by orthology.
Class: Genetic Information Processing > Transcription

## Genes
* rpoB (NIES2134_105990): RNA polymerase beta subunit [K03043; EC 2.7.7.6]
* rpoC1 (NIES2134_106000): RNA polymerase gamma-subunit [K03046; EC 2.7.7.6]
* rpoC2 (NIES2134_106010): RNA polymerase beta prime subunit [K03046; EC 2.7.7.6]
* rpoA (NIES2134_124280): RNA polymerase alpha subunit [K03040; EC 2.7.7.6]
* ycf61 (NIES2134_121830): putative DNA-directed RNA polymerase omega subunit [K03060; EC 2.7.7.6]
